Galactose metabolism in Serratia odorifera DSM 4582

Class: Carbohydrate metabolism. Proteins placed by automatic annotation (unreviewed entries).

Member: galactokinase (EC 2.7.1.6). Genes: galK (HMPREF0758_4816, D4E9G6)
  alpha-D-galactose + ATP = alpha-D-galactose 1-phosphate + ADP + H(+) [RHEA:13553]
Member: UDP-glucose--hexose-1-phosphate uridylyltransferase (EC 2.7.7.12). Genes: galT (HMPREF0758_4815, D4E9G5)
  alpha-D-galactose 1-phosphate + UDP-alpha-D-glucose = alpha-D-glucose 1-phosphate + UDP-alpha-D-galactose [RHEA:13989]
Member: UDP-glucose 4-epimerase (EC 5.1.3.2). Genes: galE (HMPREF0758_4550, D4E8Q0)
  UDP-alpha-D-glucose = UDP-alpha-D-galactose [RHEA:22168]
